ROS detoxification in Bacteroides thetaiotaomicron 3731
Subsystem of AGORA2 Bacteroides thetaiotaomicron 3731, a genome-scale metabolic model of Bacteroides thetaiotaomicron 3731, version 2.01. It holds 3 reactions and 8 genes.

- 2 H+ + 2 superoxide → Hydrogen peroxide + O2 in the cytosol. Superoxide Dismutase (EC 1.15.1.1), encoded by Bacteroides_thetaiotaomicron_3731.RAST.CDS.2757.
- Hydrogen peroxide + Reduced thioredoxin → 2 H2O + Oxidized thioredoxin in the cytosol. hydrogen peroxide reductase (thioredoxin) (EC 1.11.1.7), encoded by Bacteroides_thetaiotaomicron_3731.RAST.CDS.4527 or Bacteroides_thetaiotaomicron_3731.RAST.CDS.141 or Bacteroides_thetaiotaomicron_3731.RAST.CDS.4865 or Bacteroides_thetaiotaomicron_3731.RAST.CDS.1839 or Bacteroides_thetaiotaomicron_3731.RAST.CDS.5030 or Bacteroides_thetaiotaomicron_3731.RAST.CDS.2730.
- 2 Hydrogen peroxide → 2 H2O + O2 in the cytosol. Hydrogen-Peroxide:Hydrogen-Peroxide Oxidoreductase Ec:1.11.1.6, encoded by Bacteroides_thetaiotaomicron_3731.RAST.CDS.668.

Genes: Bacteroides_thetaiotaomicron_3731.RAST.CDS.2757, Bacteroides_thetaiotaomicron_3731.RAST.CDS.4527, Bacteroides_thetaiotaomicron_3731.RAST.CDS.141, Bacteroides_thetaiotaomicron_3731.RAST.CDS.4865, Bacteroides_thetaiotaomicron_3731.RAST.CDS.1839, Bacteroides_thetaiotaomicron_3731.RAST.CDS.5030, Bacteroides_thetaiotaomicron_3731.RAST.CDS.2730, Bacteroides_thetaiotaomicron_3731.RAST.CDS.668